Spliceosome - Abrus precatorius (Indian licorice)
KEGG pathway aprc03040
Organism: Abrus precatorius (Indian licorice) (Eukaryotes > Plants > Eudicots > Pea family)
Genes are placed on KEGG's reference pathway by orthology. The organism may not use every step.
Class: Genetic Information Processing > Transcription

[Genes]
* 113848716: U1 spliceosomal RNA [K14276]
* 113856690: U1 spliceosomal RNA [K14276]
* 113856702: U1 spliceosomal RNA [K14276]
* 113856713: U1 spliceosomal RNA [K14276]
* 113856747: U1 spliceosomal RNA [K14276]
* 113856759: U1 spliceosomal RNA [K14276]
* 113856770: U1 spliceosomal RNA [K14276]
* 113856781: U1 spliceosomal RNA [K14276]
* 113861567: U1 spliceosomal RNA [K14276]
* 113861572: U1 spliceosomal RNA [K14276]
* 113861583: U1 spliceosomal RNA [K14276]
* 113861588: U1 spliceosomal RNA [K14276]
* 113861593: U1 spliceosomal RNA [K14276]
* 113863986: U1 spliceosomal RNA [K14276]
* 113863997: U1 spliceosomal RNA [K14276]
* 113864096: U1 spliceosomal RNA [K14276]
* 113864116: U1 spliceosomal RNA [K14276]
* 113864127: U1 spliceosomal RNA [K14276]
* 113864140: U1 spliceosomal RNA [K14276]
* 113873902: U1 spliceosomal RNA [K14276]
* 113873977: U1 spliceosomal RNA [K14276]
* 113848569: U2 spliceosomal RNA [K14277]
* 113848580: U2 spliceosomal RNA [K14277]
* 113848728: U2 spliceosomal RNA [K14277]
* 113856735: U2 spliceosomal RNA [K14277]
* 113857300: U2 spliceosomal RNA [K14277]
* 113860382: U2 spliceosomal RNA [K14277]
* 113864009: U2 spliceosomal RNA [K14277]
* 113864021: U2 spliceosomal RNA [K14277]
* 113864032: U2 spliceosomal RNA [K14277]
* 113864044: U2 spliceosomal RNA [K14277]
* 113864056: U2 spliceosomal RNA [K14277]
* 113864068: U2 spliceosomal RNA [K14277]
* 113868267: U2 spliceosomal RNA [K14277]
* 113868268: U2 spliceosomal RNA [K14277]
* 113868270: U2 spliceosomal RNA [K14277]
* 113868271: U2 spliceosomal RNA [K14277]
* 113868272: U2 spliceosomal RNA [K14277]
* 113868273: U2 spliceosomal RNA [K14277]
* 113868274: U2 spliceosomal RNA [K14277]
* 113870584: U2 spliceosomal RNA [K14277]
* 113870595: U2 spliceosomal RNA [K14277]
* 113853334: U4 spliceosomal RNA [K14278]
* 113853442: U4 spliceosomal RNA [K14278]
* 113856742: U4 spliceosomal RNA [K14278]
* 113860474: U4 spliceosomal RNA [K14278]
* 113860486: U4 spliceosomal RNA [K14278]
* 113874000: U4 spliceosomal RNA [K14278]
* 113851784: U5 spliceosomal RNA [K14279]
* 113853345: U5 spliceosomal RNA [K14279]
* 113853356: U5 spliceosomal RNA [K14279]
* 113853367: U5 spliceosomal RNA [K14279]
* 113853379: U5 spliceosomal RNA [K14279]
* 113853390: U5 spliceosomal RNA [K14279]
* 113853400: U5 spliceosomal RNA [K14279]
* 113853409: U5 spliceosomal RNA [K14279]
* 113853410: U5 spliceosomal RNA [K14279]
* 113853411: U5 spliceosomal RNA [K14279]
* 113853412: U5 spliceosomal RNA [K14279]
* 113853413: U5 spliceosomal RNA [K14279]
* 113856746: U5 spliceosomal RNA [K14279]
* 113860266: U5 spliceosomal RNA [K14279]
* 113860279: U5 spliceosomal RNA [K14279]
* 113860498: U5 spliceosomal RNA [K14279]
* 113853414: U6 spliceosomal RNA [K14280]
* 113856748: U6 spliceosomal RNA [K14280]
* 113856749: U6 spliceosomal RNA [K14280]
* 113856750: U6 spliceosomal RNA [K14280]
* 113856751: U6 spliceosomal RNA [K14280]
* 113860291: U6 spliceosomal RNA [K14280]
* 113864109: U6 spliceosomal RNA [K14280]
* 113864110: U6 spliceosomal RNA [K14280]
* 113870502: U6 spliceosomal RNA [K14280]
* 113849762: branchpoint-bridging protein isoform X1 [K13095]
* 113864291: splicing factor-like protein 1 [K13095]
* 113854939: splicing factor U2af small subunit B-like [K12836]
* 113861768: splicing factor U2af small subunit B-like [K12836]
* 113869168: splicing factor U2af small subunit
* 113857736: splicing factor U2af large subunit A-like isoform X1 [K12837]
* 113871128: uncharacterized protein LOC113871128 isoform X1 [K12837]
* 113868528: DEAD-box ATP-dependent RNA helicase 42 [K12811; EC 5.6.2.7]
* 113857057: DEAD-box ATP-dependent RNA helicase 56 isoform X1 [K12812; EC 5.6.2.7]
* 113865544: DEAD-box ATP-dependent RNA helicase 56-like isoform X1 [K12812; EC 5.6.2.7]
* 113865545: DEAD-box ATP-dependent RNA helicase 56-like isoform X1 [K12812; EC 5.6.2.7]
* 113846074: DEAD-box ATP-dependent RNA helicase 21 isoform X1 [K12858; EC 5.6.2.7]
* 113856246: DExH-box ATP-dependent RNA helicase DExH12 [K12854; EC 5.6.2.6]
* 113847671: 110 kDa U5 small nuclear ribonucleoprotein component CLO isoform X1 [K12852]
* 113852556: pre-mRNA-splicing factor ATP-dependent RNA helicase DEAH1-like isoform X1 [K12813; EC 5.6.2.6]
* 113868835: protein MOS2 isoform X1 [K13101]
* 113846182: pre-mRNA-splicing factor CWC25 homolog isoform X1 [K28450]
* 113853782: YJU2 splicing factor homolog [K28527]
* 113853627: pre-mRNA-splicing factor ATP-dependent RNA helicase DEAH7 [K12815; EC 5.6.2.6]
* 113872532: pre-mRNA-processing factor 17 isoform X1 [K12816]
* 113862776: pre-mRNA-splicing factor 18 [K12817]
* 113849418: pre-mRNA-splicing factor SLU7-A [K12819]
* 113861679: pre-mRNA-splicing factor SLU7-A-like isoform X1 [K12819]
* 113849406: ATP-dependent RNA helicase DEAH12, chloroplastic-like [K12818; EC 5.6.2.6]
* 113853733: probable pre-mRNA-splicing factor ATP-dependent RNA helicase DEAH4 isoform X1 [K12818; EC 5.6.2.6]
* 113868962: pre-mRNA-splicing factor ATP-dependent RNA helicase DEAH10 isoform X1 [K12818; EC 5.6.2.6]
* 113874968: probable pre-mRNA-splicing factor ATP-dependent RNA helicase DEAH5 [K12818; EC 5.6.2.6]
* 113863401: probable pre-mRNA-splicing factor ATP-dependent RNA helicase DEAH2 [K12820; EC 5.6.2.6]
* 113870861: probable pre-mRNA-splicing factor ATP-dependent RNA helicase DEAH2 [K12820; EC 5.6.2.6]
* 113847155: small nuclear ribonucleoprotein-associated proteins [K11086]
* 113862973: small nuclear ribonucleoprotein SmD1a-like [K11087]
* 113863213: small nuclear ribonucleoprotein SmD1b [K11087]
* 113872913: small nuclear ribonucleoprotein SmD1a [K11087]
* 113853989: small nuclear ribonucleoprotein Sm D2-like [K11096]
* 113873180: small nuclear ribonucleoprotein SmD3b-like isoform X1 [K11088]
* 113847391: small nuclear ribonucleoprotein E-like isoform X1 [K11097]
* 113845834: probable small nuclear ribonucleoprotein F isoform X1 [K11098]
* 113847531: probable small nuclear ribonucleoprotein F [K11098]
* 113863259: probable small nuclear ribonucleoprotein G [K11099]
* 113857427: U1 small nuclear ribonucleoprotein 70 kDa isoform X1 [K11093]
* 113863762: U1 small nuclear ribonucleoprotein [K11091]
* 113872900: U1 small nuclear ribonucleoprotein [K11095]
